Mycolic acid biosynthesis - Natranaerofaba carboxydovora
KEGG pathway ncd00074
Organism: Natranaerofaba carboxydovora (Prokaryotes > Bacteria > Clostridia > Natranaerofaba)
Genes are placed on KEGG's reference pathway by orthology. The organism may not use every step.
Class: Metabolism > Lipid metabolism

Mycolic acids are alpha-alkyl, beta-hydroxy long-chain fatty acids, which are essential components of the cell walls of mycobacteria and related bacteria such as Nocardia and Rhodococcus. The structures of mycolic acids are composed of a meromycolic chain and an alpha-branch. Functional groups and carbon chain lengths vary depending on the genus, species and strain levels of bacteria. Corynebacteria also synthesize mycolic acids, called corynomycolic acids, which are shorter and less modified than mycobacterial mycolic acids. In mycobacteria, the biosynthetic pathway starts with de novo synthesis and elongation of fatty acids by FAS I and FAS II, respectively. FAS II products undergo further elongation, desaturation and modification to produce meromycolic acids, while carboxylation of very-long-chain acyl-CoA further elongated by FAS I yields carboxyacyl-CoA (alpha-branch). Mycolic beta-ketoester formed by condensation of the activated meromycolic chain and the carboxylated acyl chain, upon reduction, leads to the mature mycolate, TMM (trehalose monomycolate). Mycolyltransferase (Ag85) then catalyzes the transfer of a mycolate from TMM to the cell wall arabinogalactan and to other TMMs to form mAGP and TDM (trehalose dimycolate), respectively.

Reactions
Malonyl-CoA + Acyl-carrier protein => Malonyl-[acyl-carrier protein]. Malonyl-CoA + Acyl-carrier protein <=> CoA + Malonyl-[acyl-carrier protein] (R01626, EC 2.3.1.39). Catalysed by [acyl-carrier-protein] S-malonyltransferase: fabD (ACONDI_00877).
Apo-[acyl-carrier protein] => Acyl-carrier protein. CoA + Apo-[acyl-carrier protein] <=> Adenosine 3',5'-bisphosphate + Acyl-carrier protein (R01625, EC 2.7.8.7). Catalysed by holo-[acyl-carrier protein] synthase: acpS (ACONDI_02498).

Other genes on the map
acpP (ACONDI_00879): Acyl carrier protein [K02078]
